Organism: Zea mays
Source: MapMan bin assignment (PLAZA 5.0)

Genes assigned to this bin (1):
- LOC100284052 (uncharacterized LOC100284052)

MapMan bin: Coenzyme metabolism > tetrapyrrol biosynthesis > uroporphyrinogen III formation > porphobilinogen synthase
Identifier: 7.12.2.1
Parent bin: Coenzyme metabolism > tetrapyrrol biosynthesis > uroporphyrinogen III formation
